Pathway: Tryptophan metabolism - Scylla paramamosain (green mud crab)
KEGG pathway sprm00380
Organism: Scylla paramamosain (green mud crab) (Eukaryotes > Animals > other Arthropods > Crustaceans)
Genes are placed on KEGG's reference pathway by orthology. The organism may not use every step.
Only part of this genome's gene assignments is listed here.
Class: Metabolism > Amino acid metabolism

## Tryptophan metabolism, tryptophan => kynurenine => 2-aminomuconate (module M00038, partly present)
(1) L-Tryptophan => L-Formylkynurenine. Reaction R00678.
(2) L-Formylkynurenine => L-Kynurenine. Reaction R01959.
(3) L-Kynurenine => 3-Hydroxy-L-kynurenine. Reaction R01960.
(4) 3-Hydroxy-L-kynurenine => 3-Hydroxyanthranilate. 3-Hydroxy-L-kynurenine + H2O <=> 3-Hydroxyanthranilate + L-Alanine (R02668, EC 3.7.1.3). Catalysed by kynureninase: 135104853.
(5) 3-Hydroxyanthranilate => 2-Amino-3-carboxymuconate semialdehyde. 3-Hydroxyanthranilate + Oxygen <=> 2-Amino-3-carboxymuconate semialdehyde (R02665, EC 1.13.11.6). Catalysed by 3-hydroxyanthranilate 3,4-dioxygenase: 135101526.
(6) 2-Amino-3-carboxymuconate semialdehyde => 2-Aminomuconate semialdehyde. 2-Amino-3-carboxymuconate semialdehyde <=> 2-Aminomuconate semialdehyde + CO2 (R04323, EC 4.1.1.45). Catalysed by aminocarboxymuconate-semialdehyde decarboxylase: 135105778.
(7) 2-Aminomuconate semialdehyde => 2-Aminomuconate. 2-Aminomuconate semialdehyde + NAD+ + H2O <=> 2-Aminomuconate + H+ + NADH (R03889, EC 1.2.1.32). Catalysed by aminomuconate-semialdehyde dehydrogenase: 135100642.

## Further reactions
- L-Tryptophan => 5-Hydroxy-L-tryptophan. Tetrahydrobiopterin + L-Tryptophan + Oxygen <=> 5-Hydroxy-L-tryptophan + Dihydrobiopterin + H2O (R01814, EC 1.14.16.4). Catalysed by tryptophan 5-monooxygenase: Trhn (135113113).
- 3-Hydroxyanthranilate => Cinnavalininate. 2 3-Hydroxyanthranilate + 4 Oxygen <=> Cinnavalininate + 2 Superoxide + 2 Hydrogen peroxide + 2 H+ (R02670, EC 1.11.1.6). Catalysed by catalase: 135102725.
- Indole-3-acetaldehyde => Indole-3-acetate. Indole-3-acetaldehyde + NAD+ + H2O <=> Indole-3-acetate + NADH + H+ (R02678, EC 1.2.1.3). Catalysed by aldehyde dehydrogenase family 9 member A1: 135093019; aldehyde dehydrogenase family 7 member A1: Aldh7A1 (135102320).
- L-Formylkynurenine => Formylanthranilate. L-Formylkynurenine + H2O <=> Formylanthranilate + L-Alanine (R03936, EC 3.7.1.3). Catalysed by kynureninase: 135104853.
- L-Kynurenine => Anthranilate. L-Kynurenine + H2O <=> Anthranilate + L-Alanine (R00987, EC 3.7.1.3). Catalysed by kynureninase: 135104853.
- L-Kynurenine => 4-(2-Aminophenyl)-2,4-dioxobutanoate. L-Kynurenine + 2-Oxoglutarate <=> 4-(2-Aminophenyl)-2,4-dioxobutanoate + L-Glutamate (R01956, EC 2.6.1.7). Catalysed by kynurenine---oxoglutarate transaminase / cysteine-S-conjugate beta-lyase / glutamine---phenylpyruvate transaminase: Kyat (135091737).
- 3-Hydroxy-L-kynurenine => 4-(2-Amino-3-hydroxyphenyl)-2,4-dioxobutanoate. 3-Hydroxy-L-kynurenine + 2-Oxoglutarate <=> 4-(2-Amino-3-hydroxyphenyl)-2,4-dioxobutanoate + L-Glutamate (R04171, EC 2.6.1.7). Catalysed by kynurenine---oxoglutarate transaminase / cysteine-S-conjugate beta-lyase / glutamine---phenylpyruvate transaminase: Kyat.
- 2-Oxoadipate => Glutaryl-CoA. 2-Oxoadipate + CoA + NAD+ <=> Glutaryl-CoA + CO2 + NADH + H+ (R01933, EC 1.2.1.-). Catalysed by dihydrolipoyl dehydrogenase: 135107410; 2-oxoglutarate dehydrogenase E2 component (dihydrolipoamide succinyltransferase): 135106572; 2-oxoadipate dehydrogenase E1 component: 135104273.
- Glutaryl-CoA => Crotonoyl-CoA. Glutaryl-CoA + Electron-transferring flavoprotein <=> Crotonoyl-CoA + Reduced electron-transferring flavoprotein + CO2 (R02488, EC 1.3.8.6). Catalysed by glutaryl-CoA dehydrogenase: 135104526.
- Crotonoyl-CoA => (S)-3-Hydroxybutanoyl-CoA. (S)-3-Hydroxybutanoyl-CoA <=> Crotonoyl-CoA + H2O (R03026, EC 4.2.1.17). Catalysed by enoyl-CoA hydratase: Echs1 (135103459); enoyl-CoA hydratase / long-chain 3-hydroxyacyl-CoA dehydrogenase: Mtpalpha (135096295).
- (S)-3-Hydroxybutanoyl-CoA => Acetoacetyl-CoA. (S)-3-Hydroxybutanoyl-CoA + NAD+ <=> Acetoacetyl-CoA + NADH + H+ (R01975, EC 1.1.1.35). Catalysed by 3-hydroxyacyl-CoA dehydrogenase: 135090551.
- 5-Hydroxyindoleacetaldehyde => 5-Hydroxyindoleacetate. 5-Hydroxyindoleacetaldehyde + NAD+ + H2O <=> 5-Hydroxyindoleacetate + H+ + NADH (R04903, EC 1.2.1.3). Catalysed by aldehyde dehydrogenase family 9 member A1: 135093019; aldehyde dehydrogenase family 7 member A1: Aldh7A1.
